Lysosome - Streptomyces tubercidicus
KEGG pathway stud04142
Organism: Streptomyces tubercidicus (Prokaryotes > Bacteria > Actinomycetota > Streptomyces)
Projected from a reference pathway through KEGG orthologs, so not all of it need apply to this organism.
Class: Cellular Processes > Transport and catabolism

Genes
- STRTU_000946: alpha-L-fucosidase [K01206; EC 3.2.1.51]
- STRTU_006446: alpha-L-fucosidase [K01206; EC 3.2.1.51]
- STRTU_002624: family 20 glycosylhydrolase [K12373; EC 3.2.1.52]
- STRTU_004584: beta-N-acetylhexosaminidase [K12373; EC 3.2.1.52]
- STRTU_001112: exo-alpha-sialidase [K01186; EC 3.2.1.18]
- STRTU_001346: beta-N-acetylglucosaminidase domain-containing protein [K01197; EC 3.2.1.35]
- STRTU_004701: beta-N-acetylglucosaminidase domain-containing protein [K01197; EC 3.2.1.35]
- STRTU_000965: metallophosphoesterase [K14379; EC 3.1.3.2]
